Polypeptide chain elongation in Apilactobacillus ozensis DSM 23829 = JCM 17196

Class: Protein biosynthesis. Proteins placed by automatic annotation (unreviewed entries).

Other members. Genes: efp (FD06_GL000194, A0A0R2AZ05)
